MapMan bin: Phytohormone action > auxin > conjugation and degradation
Species: Carpinus fangiana
Database: MapMan bin assignment (PLAZA 5.0)
Identifier: 11.2.3
Parent bin: Phytohormone action > auxin
Child terms with annotated genes: Phytohormone action > auxin > conjugation and degradation > indole-3-acetic acid-amido synthetase (2); Phytohormone action > auxin > conjugation and degradation > indole-3-acetic acid carboxyl methyltransferase (MES17) (1); Phytohormone action > auxin > conjugation and degradation > SAM dependent carboxyl methyltransferase (IAMT1) (1); Phytohormone action > auxin > conjugation and degradation > indole-3-acetic acid dioxygenase (5)

Phytohormone action > auxin > conjugation and degradation > indole-3-acetic acid-amido synthetase (2):
- Cfa004080
- Cfa004609

Phytohormone action > auxin > conjugation and degradation > indole-3-acetic acid carboxyl methyltransferase (MES17) (1):
Cfa001191

Phytohormone action > auxin > conjugation and degradation > SAM dependent carboxyl methyltransferase (IAMT1) (1):
- Cfa020274

Phytohormone action > auxin > conjugation and degradation > indole-3-acetic acid dioxygenase (5):
Cfa010665, Cfa007123, Cfa005416, Cfa020817, Cfa020813
